# ABC transporters - Thermosulfuriphilus ammonigenes
KEGG pathway tav02010
Organism: Thermosulfuriphilus ammonigenes (Prokaryotes > Bacteria > Thermodesulfobacteriota > Thermosulfuriphilus)
The steps and any description are KEGG's general ones. This genome's genes are matched to them by orthology.
Class: Environmental Information Processing > Membrane transport

The ATP-binding cassette (ABC) transporters form one of the largest known protein families, and are widespread in bacteria, archaea, and eukaryotes. They couple ATP hydrolysis to active transport of a wide variety of substrates such as ions, sugars, lipids, sterols, peptides, proteins, and drugs. The structure of a prokaryotic ABC transporter usually consists of three components; typically two integral membrane proteins each having six transmembrane segments, two peripheral proteins that bind and hydrolyze ATP, and a periplasmic (or lipoprotein) substrate-binding protein. Many of the genes for the three components form operons as in fact observed in many bacterial and archaeal genomes. On the other hand, in a typical eukaryotic ABC transporter, the membrane spanning protein and the ATP-binding protein are fused, forming a multi-domain protein with the membrane-spanning domain (MSD) and the nucleotide-binding domain (NBD).

## Interactions and regulation (reference wiring, genes placed by orthology)
Key: -> activation, -| inhibition, => induced expression, =| repressed expression, --- binding, -+- dissociation, ..> indirect effect, -/- lost interaction, ... state change.
Orthophosphate is linked to the complex of pstB + pstA + pstC + pstS (relation type not given)
Molybdate/Tungstate is linked to the complex of G4V39_04815 [wtpC] + G4V39_04810 [wtpB] + wtpA (relation type not given)
Lipopolysaccharide is linked to the complex of G4V39_08765 [wzt] + G4V39_08760 [wzm] (relation type not given)
Fe3+ is linked to G4V39_03995 [afuA] (relation type not given)
Lipoprotein is linked to the complex of G4V39_08835 [lolD] + G4V39_08830 [lolC_E_F] (relation type not given)
Lipopolysaccharide is linked to the complex of lptB + G4V39_01560 [lptG] + G4V39_01555 [lptF] (relation type not given)
L-Valine/L-Leucine/L-Isoleucine is linked to the complex of G4V39_01315 [livF] + G4V39_01310 [livG]/G4V39_09865 [livG] + G4V39_01305 [livM]/G4V39_09870 [livM] + G4V39_01300 [livH]/G4V39_09875 [livH] + G4V39_01295 [livK] group (G4V39_01295 [livK], G4V39_01710 [livK], G4V39_06890 [livK], G4V39_08100 [livK]) (relation type not given)
alpha,alpha-Trehalose/Maltose is linked to the complex of G4V39_07290 [thuG] + G4V39_07285 [thuE] (relation type not given)
Phospholipid is linked to the complex of G4V39_03810 [mlaF] + G4V39_03815 [mlaE] + G4V39_03805 [mlaD] (relation type not given)
Zinc cation is linked to the complex of G4V39_01030 [znuC] + G4V39_01035 [znuB] + G4V39_05495 [znuA] (relation type not given)
Cobalt ion is linked to the complex of cbiQ + cbiM + G4V39_02485 [cbiO] (relation type not given)
Nickel is linked to the complex of cbiQ + cbiM + G4V39_02485 [cbiO] + G4V39_01515 [cbiK]/G4V39_02465 [cbiK]/G4V39_09325 [cbiK] (relation type not given)
Biotin is linked to G4V39_11150 [ecfT] (relation type not given)

## Genes
wtpA (G4V39_04805): tungstate ABC transporter substrate-binding protein WtpA [K15495]
G4V39_04810: ABC transporter permease [K15496]
G4V39_04815: ATP-binding cassette domain-containing protein [K15497; EC 7.3.2.5, 7.3.2.6]
G4V39_03995: extracellular solute-binding protein [K02012]
G4V39_07285: extracellular solute-binding protein [K10236]
G4V39_07290: carbohydrate ABC transporter permease [K10238]
G4V39_03805: MCE family protein [K02067]
G4V39_03815: ABC transporter permease [K02066]
G4V39_03810: ABC transporter ATP-binding protein [K02065]
pstS (G4V39_03565): phosphate ABC transporter substrate-binding protein PstS [K02040]
pstC (G4V39_01775): phosphate ABC transporter permease subunit PstC [K02037]
pstA (G4V39_01780): phosphate ABC transporter permease PstA [K02038]
pstB (G4V39_01785): phosphate ABC transporter ATP-binding protein [K02036; EC 7.3.2.1]
G4V39_01295: ABC transporter substrate-binding protein [K01999]
G4V39_01710: ABC transporter substrate-binding protein [K01999]
G4V39_06890: ABC transporter substrate-binding protein [K01999]
G4V39_08100: ABC transporter substrate-binding protein [K01999]
G4V39_01300: branched-chain amino acid ABC transporter permease [K01997]
G4V39_09875: branched-chain amino acid ABC transporter permease [K01997]
G4V39_01305: branched-chain amino acid ABC transporter permease [K01998]
G4V39_09870: branched-chain amino acid ABC transporter permease [K01998]
G4V39_01310: ABC transporter ATP-binding protein [K01995]
G4V39_09865: ABC transporter ATP-binding protein [K01995]
G4V39_01315: ABC transporter ATP-binding protein [K01996]
G4V39_05495: zinc ABC transporter substrate-binding protein [K09815]
G4V39_01035: metal ABC transporter permease [K09816]
G4V39_01030: metal ABC transporter ATP-binding protein [K09817; EC 7.2.2.20]
cbiM (G4V39_02470): cobalt transporter CbiM [K02007]
cbiQ (G4V39_02480): cobalt ECF transporter T component CbiQ [K02008]
G4V39_02485: ABC transporter ATP-binding protein [K02006]
G4V39_01515: DUF4198 domain-containing protein [K10094]
G4V39_02465: DUF4198 domain-containing protein [K10094]
G4V39_09325: DUF4198 domain-containing protein [K10094]
G4V39_01520: carboxypeptidase regulatory-like domain-containing protein [K16915]
G4V39_02475: DUF4198 domain-containing protein [K16915]
G4V39_11150: energy-coupling factor transporter transmembrane protein EcfT [K16785]
G4V39_08760: hypothetical protein [K09690]
G4V39_08765: ABC transporter ATP-binding protein [K09691; EC 7.5.2.14]
G4V39_08830: lipoprotein-releasing ABC transporter permease subunit [K09808]
G4V39_08835: ABC transporter ATP-binding protein [K09810; EC 7.6.2.-]
G4V39_01555: YjgP/YjgQ family permease [K07091]
G4V39_01560: YjgP/YjgQ family permease [K11720]
lptB (G4V39_08255): LPS export ABC transporter ATP-binding protein [K06861; EC 7.5.2.5]
G4V39_06690: FtsX-like permease family protein [K09811]
ftsE (G4V39_06695): cell division ATP-binding protein FtsE [K09812]
G4V39_02030: ABC transporter ATP-binding protein [K11085; EC 7.5.2.6]
